Path2Models BMID000000140883: Glycerophospholipid metabolism
Organism: Methanopyrus kandleri (strain AV19 / DSM 6324 / JCM 9639 / NBRC 100938)
3 reactions and 2 genes.
The model assigns no subsystems; reactions are grouped by the KEGG pathway of their KEGG reaction, so a group may be only a fragment of its pathway. Arrows are two-way because the pipeline did not curate directions.

reaction | equation | compartment | EC | gene rule | PMID
MNXR58187_i: CDP-diacylglycerol:L-serine 3-phosphatidyltransferase | H(+) + CMP + 3-sn-phosphatidyl-L-serine <=> a CDP-diacylglycerol + L-serine | intracellular | 2.7.8.8 | pssA | -
MNXR57369_i: L-1-phosphatidylethanolamine:L-serine phosphatidyltransferase | ethanolamine + 3-sn-phosphatidyl-L-serine <=> sn-glycero-3-phosphoethanolamine zwitterion + L-serine | intracellular | 2.7.8.29 | MK_RS00860 | -
MNXR56304_i: Phsophatidyl-L-serine carboxy-lyase | H(+) + 3-sn-phosphatidyl-L-serine <=> CO(2) + sn-glycero-3-phosphoethanolamine zwitterion | intracellular | 4.1.1.65 | MK_RS00860 | -

Genes: pssA, MK_RS00860